salvianin biosynthesis

Organism: Cannabis sativa Purple Kush
Source: Csativa_pkCyc enzyme list, placed on PMN pathways by enzyme name (computationally predicted pathway/genome database)

Identifier: PWY-5268
Pathway class: Anthocyanin Biosynthesis
Part of: superpathway of anthocyanin biosynthesis (from pelargonidin 3-O-glucoside)
Linked pathways: pelargonidin-3-O-β-D-glucoside -> anthocyanin biosynthesis
Evidence in the reference record: computational

Summary (from the reference record of this pathway):
General background: Polyacylated anthocyanins are widespread among flowering plants as exemplified by salvianin (this pathway) and malonylshisonin (shisonin biosynthesis) found in Labiatae and cyanidin 3-O-(3'',6''-O-dimalonyl-β-glucopyranoside) detected in the Asteraceae. Salvianin, the predominant anthocyanin causing the scarlet flower coloration of Salvia splendens has two malonyl groups linked to the 4" and 6"-hydroxyl groups of the 5-glucosyl moiety [PMID 11809447]. Its biosynthesis represents a species-specific variety of the decoration of pelargonin (compare pelargonidin conjugates biosynthesis) that involves glucosylation and aromatic and aliphatic acylation to increase stability, solubility and color variation of the chromophoric anthocyanins [PMID 10066805] [PMID 10845463]. The varying flower coloration of Salvia has been investigated and found to be dependent on the distribution of anthocyanins, more precisely the backbone compounds that formed those anthocyanins. Red to pink-coloured flowers contained pelargonidin derived anthocyanins whereas blue and violet flowers were composed of delphinidin and cyanidin building blocks, respectively [PMID 11809447]. About the pathway: Pelargonidin 3-O-β-D-glucoside represents the starting compound that is stepwise converted into bisdemalonylsalvianin, the precursor for the aliphatic acylation with malonyl-CoA. Those reactions involve 5-O-glucosylation [PMID 10066805] and 3-aromatic acylation with caffeic acid [PMID 10845463] which may proceed via two parallel pathway branches. The exact metabolic succession is not known and possibly will depend on the species involved. Bisdemalonylsalvianin is further malonylated twice on its 5-O-glucosidic moiety which is carried out by two different regio-specific malonyltransferases [PMID 11598135] [PMID 15165190]. Both acyltransferases belong to the BAHD group [PMID 16616872] that constitutes a large family of acyl CoA-utilizing enzymes of high catalytic versatility which often includes numerous homologs of unknown biochemical functions [PMID 10712525]. Although acetyltransferases show low similarities with each other they possess highly conserved sequences indicating the evolvement from a common ancestral gene [PMID 9681034]. The reaction mechanism of the first enzyme, i.e. malonyl-CoA: anthocyanin 5-O-glucoside-6'''-O-malonyltransferase (Ss5MaT1) producing monodemalonylsalvianin has been studied in detail revealing a ternary complex mechanism where both substrates and the enzyme must form a complex before catalysis can take place [PMID 12578391]. The second malonylation forming salvianin is catalyzed by malonyl CoA: anthocyanin 5-O-glucoside-4'''-O-malonyltransferase (Ss5MaT2), an enzyme that despite its close substrate similarity evolved from a different branch of the BAHD family [PMID 15165190]. This enzyme is more related to acetyl-CoA:benzylalcohol acetyltransferase (BEAT) and thus differs from Ss5MaT1 associated with the anthocyanin acyltransferase (AAT) family.

Reactions in order:
1. pelargonidin-3-O-β-D-glucoside + UDP-α-D-glucose => pelargonidin-3,5-di-O-β-D-glucoside + UDP (EC 2.4.1; RXN-7828)
   no enzyme is linked to this step in the database
2. pelargonidin-3-O-β-D-glucoside + (E)-caffeoyl-CoA => pelargonidin 3-O-β-D-caffeoylglucoside + pelargonidin 3-O-β-D-caffeoylglucoside + coenzyme A (EC 2.3.1; RXN-7997)
   enzyme: pelargonidin 3-O-glucoside 6''-O-caffeoyltransferase, encoded by PK03538.1
3. UDP-α-D-glucose + pelargonidin 3-O-β-D-caffeoylglucoside => bisdemalonylsalvianin + UDP (EC 2.4.1; RXN-8140)
   no enzyme is linked to this step in the database
4. pelargonidin-3,5-di-O-β-D-glucoside + (E)-caffeoyl-CoA => bisdemalonylsalvianin + coenzyme A (EC 2.3.1; RXN-8138)
   enzyme: caffeoyl-CoA:pelargonidin-3,5-diglucoside-6''-O-acyltransferase, encoded by PK03538.1
   follows step 1
5. bisdemalonylsalvianin + malonyl-CoA => coenzyme A + monodemalonylsalvianin (EC 2.3.1.172; 2.3.1.172-RXN)
   no enzyme is linked to this step in the database
   follows step 3
6. monodemalonylsalvianin + malonyl-CoA => salvianin + coenzyme A (EC 2.3.1.214; RXN-8139)
   enzyme: anthocyanin 5-O-glucoside-4'''-O-malonyltransferase, encoded by PK19245.1

Genes (2): PK03538.1, PK19245.1
